# Sphingolipid signaling pathway - Panthera leo (lion)
KEGG pathway plez04071
Organism: Panthera leo (lion) (Eukaryotes > Animals > Mammals > Carnivora)
Projected from a reference pathway through KEGG orthologs, so not all of it need apply to this organism.
Class: Environmental Information Processing > Signal transduction

Sphingomyelin (SM) and its metabolic products are now known to have second messenger functions in a variety of cellular signaling pathways. Particularly, the sphingolipid metabolites, ceramide (Cer) and sphingosine-1-phosphate (S1P), have emerged as a new class of potent bioactive molecules. Ceramide can be generated de novo or by hydrolysis of membrane sphingomyelin by sphingomyelinase (SMase). Ceramide is subsequently metabolized by ceramidase to generate sphingosine (Sph) which in turn produces S1P through phosphorylation by sphingosine kinases 1 and 2 (SphK1, 2). Both ceramide and S1P regulate cellular responses to stress, with generally opposing effects. S1P functions as a growth and survival factor, acting as a ligand for a family of G protein-coupled receptors, whereas ceramide activates intrinsic and extrinsic apoptotic pathways through receptor-independent mechanisms.

[Interactions and regulation (reference wiring, genes placed by orthology)]
TNF activates TNFRSF1A.
TNFRSF1A activates NSMAF and TRADD.
TRADD activates TRAF2.
TRAF2 indirectly activates SPHK1/SPHK2.
NSMAF activates SMPD2.
Peroxynitrite indirectly activates SMPD1.
Adenosine activates ADORA1 group (ADORA1, ADORA3, BDKRB2, OPRD1).
ADORA1 group activates GNAI1/GNAI2/GNAI3.
GNAI1/GNAI2/GNAI3 activates PLCB3 group (PLCB3, PLCB1, PLCB4, PLCB2).
PLCB3 group indirectly activates PRKCE.
PRKCE activates SPHK1/SPHK2.
FCER1A/FCER1G binds FYN.
FYN activates GAB2.
GAB2 activates PIK3CA group (PIK3CA, PIK3CD, PIK3CB, PIK3R2, PIK3R1, 122226940 [PIK3R1_2_3]).
PIK3CA group activates Phosphatidylinositol-3,4,5-trisphosphate.
Phosphatidylinositol-3,4,5-trisphosphate activates PLD2/PLD1.
PLD2/PLD1 activates SPHK1/SPHK2.
N-Acylsphingosine activates CTSD, MAP3K5, PRKCZ and PPP2CB group (PPP2CB, PPP2CA, PPP2R1B, PPP2R1A, PPP2R2D, PPP2R2A, PPP2R2C, PPP2R2B, PPP2R3B, PPP2R3C, PPP2R3A, PPP2R5B, PPP2R5A, PPP2R5D, PPP2R5E, PPP2R5C).
MAP3K5 activates MAPK8/MAPK9/MAPK10 and MAPK14 group (MAPK14, MAPK13, MAPK12, MAPK11).
MAPK14 group indirectly activates BAX.
MAPK14 group inhibits AKT2/AKT3/AKT1.
AKT2/AKT3/AKT1 activates BCL2.
BCL2 binds TP53.
MAPK8/MAPK9/MAPK10 indirectly activates BAX.
CTSD indirectly activates BID.
BID activates BAX.
PRKCZ inhibits AKT2/AKT3/AKT1.
PPP2CB group inhibits AKT2/AKT3/AKT1 and BCL2 by dephosphorylation.
KNG1 activates ADORA1 group.
MAPK1/MAPK3 activates SPHK1/SPHK2.
Sphingosine 1-phosphate activates S1PR1, S1PR2, S1PR4 and S1PR5.
S1PR2 activates GNAI1/GNAI2/GNAI3, GNAQ and GNA12/GNA13.
GNAI1/GNAI2/GNAI3 activates HRAS/KRAS/NRAS and PIK3CA group.
HRAS/KRAS/NRAS activates RAF1.
RAF1 activates MAP2K1/MAP2K2 by phosphorylation.
MAP2K1/MAP2K2 activates MAPK1/MAPK3 by phosphorylation.
PIK3CA group activates RAC1/RAC2/RAC3.
Phosphatidylinositol-3,4,5-trisphosphate activates PDPK1.
PDPK1 activates AKT2/AKT3/AKT1.
AKT2/AKT3/AKT1 activates NOS3 by phosphorylation.
NOS3 activates Nitric oxide.
PLCB3 group activates D-myo-Inositol 1,4,5-trisphosphate and Diacylglycerol.
Diacylglycerol activates PRKCA/PRKCB/PRKCG.
GNAQ activates PLCB3 group.
GNA12/GNA13 activates RHOA.
RHOA activates ROCK1/ROCK2.
ROCK1/ROCK2 activates PTEN and NFKB1/RELA.
S1PR1 activates GNAI1/GNAI2/GNAI3.
S1PR5 activates GNAI1/GNAI2/GNAI3 and GNA12/GNA13.
S1PR4 activates GNAI1/GNAI2/GNAI3 and GNA12/GNA13.

[Genes]
SPTLC1 (122204667): serine palmitoyltransferase [K00654; EC 2.3.1.50]
SPTLC3 (122215820): serine palmitoyltransferase [K00654; EC 2.3.1.50]
SPTLC2 (122222991): serine palmitoyltransferase [K00654; EC 2.3.1.50]
PIK3CA (122198690): phosphatidylinositol-4,5-bisphosphate 3-kinase catalytic subunit alpha/beta/delta [K00922; EC 2.7.1.153]
PIK3CD (122227659): phosphatidylinositol-4,5-bisphosphate 3-kinase catalytic subunit alpha/beta/delta [K00922; EC 2.7.1.153]
PIK3CB (122229483): phosphatidylinositol-4,5-bisphosphate 3-kinase catalytic subunit alpha/beta/delta [K00922; EC 2.7.1.153]
PTEN (122202835): phosphatidylinositol-3,4,5-trisphosphate 3-phosphatase and dual-specificity protein phosphatase PTEN [K01110; EC 3.1.3.16, 3.1.3.48, 3.1.3.67]
PLD2 (122206754): phospholipase D1/2 [K01115; EC 3.1.4.4]
PLD1 (122229762): phospholipase D1/2 [K01115; EC 3.1.4.4]
CTSD (122200441): cathepsin D [K01379; EC 3.4.23.5]
ACER1 (122203989): alkaline ceramidase [K01441; EC 3.5.1.23]
ACER2 (122205006): alkaline ceramidase [K01441; EC 3.5.1.23]
SGPL1 (122202455): sphinganine-1-phosphate aldolase [K01634; EC 4.1.2.27]
BAX (122207795): apoptosis regulator BAX [K02159]
BCL2 (122203672): apoptosis regulator Bcl-2 [K02161]
NFKB1 (122218004): nuclear factor NF-kappa-B p105 subunit [K02580]
PIK3R2 (122214173): phosphoinositide-3-kinase regulatory subunit alpha/beta/delta [K02649]
PIK3R1 (122220865): phosphoinositide-3-kinase regulatory subunit alpha/beta/delta [K02649]
122226940: phosphoinositide-3-kinase regulatory subunit alpha/beta/delta [K02649]
PRKCA (122207303): classical protein kinase C alpha type [K02677; EC 2.7.11.13]
HRAS (122199586): GTPase HRas [K02833]
TNF (122219685): tumor necrosis factor superfamily, member 2 [K03156]
TNFRSF1A (122224142): tumor necrosis factor receptor superfamily member 1A [K03158]
TRADD (122207942): tumor necrosis factor receptor type 1-associated DEATH domain protein [K03171]
TRAF2 (122204872): TNF receptor-associated factor 2 [K03173; EC 2.3.2.27]
PPP2R1B (122201056): serine/threonine-protein phosphatase 2A regulatory subunit A [K03456]
PPP2R1A (122209066): serine/threonine-protein phosphatase 2A regulatory subunit A [K03456]
KNG1 (122198644): kininogen [K03898]
BDKRB2 (122223103): bradykinin receptor B2 [K03916]
OPRD1 (122227629): delta-type opioid receptor [K04213]
ADORA1 (122212241): adenosine receptor A1 [K04265]
ADORA3 (122228384): adenosine receptor A3 [K04268]
S1PR1 (122228164): sphingosine 1-phosphate receptor 1 [K04288]
S1PR2 (122213943): sphingosine 1-phosphate receptor 2 [K04292]
S1PR4 (122213748): sphingosine 1-phosphate receptor 4 [K04293]
S1PR5 (122213301): sphingosine 1-phosphate receptor 5 [K04295]
GNA12 (122209427): guanine nucleotide-binding protein subunit alpha-12 [K04346]
PPP2R2D (122202650): serine/threonine-protein phosphatase 2A regulatory subunit B [K04354]
PPP2R2A (122217500): serine/threonine-protein phosphatase 2A regulatory subunit B [K04354]
PPP2R2C (122218640): serine/threonine-protein phosphatase 2A regulatory subunit B [K04354]
PPP2R2B (122219806): serine/threonine-protein phosphatase 2A regulatory subunit B [K04354]
RAF1 (122203952): RAF proto-oncogene serine/threonine-protein kinase [K04366; EC 2.7.11.1]
MAP2K1 (122221892): mitogen-activated protein kinase kinase 1 [K04368; EC 2.7.12.2]
MAP2K2 (122213780): mitogen-activated protein kinase kinase 2 [K04369; EC 2.7.12.2]
MAPK1 (122203763): mitogen-activated protein kinase 1/3 [K04371; EC 2.7.11.24]
MAPK3 (122209715): mitogen-activated protein kinase 1/3 [K04371; EC 2.7.11.24]
PPP2CB (122217474): serine/threonine-protein phosphatase 2A catalytic subunit [K04382; EC 3.1.3.16]
PPP2CA (122217718): serine/threonine-protein phosphatase 2A catalytic subunit [K04382; EC 3.1.3.16]
RAC1 (122210076): Ras-related C3 botulinum toxin substrate 1 [K04392]
MAP3K5 (122220413): mitogen-activated protein kinase kinase kinase 5 [K04426; EC 2.7.11.25]
MAPK8 (122202777): mitogen-activated protein kinase 8/9/10 (c-Jun N-terminal kinase) [K04440; EC 2.7.11.24]
MAPK9 (122216097): mitogen-activated protein kinase 8/9/10 (c-Jun N-terminal kinase) [K04440; EC 2.7.11.24]
MAPK10 (122218073): mitogen-activated protein kinase 8/9/10 (c-Jun N-terminal kinase) [K04440; EC 2.7.11.24]
MAPK14 (122219824): p38 MAP kinase [K04441; EC 2.7.11.24]
MAPK13 (122219827): p38 MAP kinase [K04441; EC 2.7.11.24]
MAPK12 (122225290): p38 MAP kinase [K04441; EC 2.7.11.24]
MAPK11 (122225291): p38 MAP kinase [K04441; EC 2.7.11.24]
TP53 (122206426): tumor protein p53 [K04451]
AKT2 (122209105): RAC serine/threonine-protein kinase [K04456; EC 2.7.11.1]
AKT3 (122212478): RAC serine/threonine-protein kinase [K04456; EC 2.7.11.1]
AKT1 (122223188): RAC serine/threonine-protein kinase [K04456; EC 2.7.11.1]
RHOA (122214341): Ras homolog gene family, member A [K04513]
ROCK1 (122203376): Rho-associated protein kinase 1 [K04514; EC 2.7.11.39]
GNAI1 (122206866): guanine nucleotide-binding protein G(i) subunit alpha [K04630]
GNAI2 (122214373): guanine nucleotide-binding protein G(i) subunit alpha [K04630]
GNAI3 (122228292): guanine nucleotide-binding protein G(i) subunit alpha [K04630]
GNAQ (122204407): guanine nucleotide-binding protein G(q) subunit alpha [K04634]
GNA13 (122205798): guanine nucleotide-binding protein subunit alpha-13 [K04639]
CERS1 (122214207): sphingoid base N-stearoyltransferase [K04710; EC 2.3.1.299]
DEGS1 (122211926): sphingolipid 4-desaturase/C4-monooxygenase [K04712; EC 1.14.19.17, 1.14.18.5]
DEGS2 (122223122): sphingolipid 4-desaturase/C4-monooxygenase [K04712; EC 1.14.19.17, 1.14.18.5]
SGMS1 (122202729): sphingomyelin synthase / ceramide phosphoethanolamine synthase / phosphatidylethanolamine phospholipase C [K04714; EC 2.7.8.27, 2.7.8.48, 3.1.4.62]
SGMS2 (122217971): sphingomyelin synthase / ceramide phosphoethanolamine synthase / phosphatidylethanolamine phospholipase C [K04714; EC 2.7.8.27, 2.7.8.48, 3.1.4.62]
SGPP1 (122222805): sphingosine-1-phosphate phosphatase 1 [K04716; EC 3.1.3.114]
SGPP2 (122226696): sphingosine-1-phosphate phosphotase 2 [K04717; EC 3.1.3.114]
SPHK1 (122207051): sphingosine kinase [K04718; EC 2.7.1.91]
SPHK2 (122207917): sphingosine kinase [K04718; EC 2.7.1.91]
BID (122224056): BH3 interacting domain death agonist [K04726]
RELA (122199286): transcription factor p65 [K04735]
ABCC1 (122209496): ATP-binding cassette, subfamily C (CFTR/MRP), member 1 [K05665; EC 7.6.2.3]
FYN (122220286): tyrosine-protein kinase Fyn [K05703; EC 2.7.10.2]
PLCB3 (122200177): phosphatidylinositol phospholipase C, beta [K05858; EC 3.1.4.11]
PLCB1 (122215803): phosphatidylinositol phospholipase C, beta [K05858; EC 3.1.4.11]
PLCB4 (122215806): phosphatidylinositol phospholipase C, beta [K05858; EC 3.1.4.11]
PLCB2 (122222194): phosphatidylinositol phospholipase C, beta [K05858; EC 3.1.4.11]
PDPK1 (122209807): 3-phosphoinositide dependent protein kinase-1 [K06276; EC 2.7.11.1]
KRAS (122224356): GTPase KRas [K07827]
NRAS (122228482): GTPase NRas [K07828]
RAC2 (122225095): Ras-related C3 botulinum toxin substrate 2 [K07860]
RAC3 (122206155): Ras-related C3 botulinum toxin substrate 3 [K07861]
FCER1G (122211645): high affinity immunoglobulin epsilon receptor subunit gamma [K07983]
FCER1A (122211507): high affinity immunoglobulin epsilon receptor subunit alpha [K08089]
GAB2 (122201421): GRB2-associated-binding protein 2 [K08091]
PPP2R3B (122212639): serine/threonine-protein phosphatase 2A regulatory subunit B'' [K11583]
PPP2R3C (122222459): serine/threonine-protein phosphatase 2A regulatory subunit B'' [K11583]
PPP2R3A (122230019): serine/threonine-protein phosphatase 2A regulatory subunit B'' [K11583]
PPP2R5B (122200325): serine/threonine-protein phosphatase 2A regulatory subunit B' [K11584]
PPP2R5A (122212285): serine/threonine-protein phosphatase 2A regulatory subunit B' [K11584]
PPP2R5D (122219928): serine/threonine-protein phosphatase 2A regulatory subunit B' [K11584]
PPP2R5E (122222804): serine/threonine-protein phosphatase 2A regulatory subunit B' [K11584]
PPP2R5C (122223138): serine/threonine-protein phosphatase 2A regulatory subunit B' [K11584]
ASAH1 (122217416): acid ceramidase [K12348; EC 3.5.1.23]
ASAH2 (122202365): neutral ceramidase [K12349; EC 3.5.1.23]
SMPD1 (122199861): sphingomyelin phosphodiesterase [K12350; EC 3.1.4.12]
SMPD2 (122220262): sphingomyelin phosphodiesterase 2 [K12351; EC 3.1.4.12]
NOS3 (122213005): nitric-oxide synthase, endothelial [K13242; EC 1.14.13.39]
ROCK2 (122216616): Rho-associated protein kinase 2 [K17388; EC 2.7.11.39]
PRKCE (122216008): novel protein kinase C epsilon type [K18050; EC 2.7.11.13]
PRKCZ (122227377): atypical protein kinase C zeta type [K18952; EC 2.7.11.13]
NSMAF (122211073): factor associated with neutral sphingomyelinase activation [K18953]
PRKCB (122209806): classical protein kinase C beta type [K19662; EC 2.7.11.13]
PRKCG (122208515): classical protein kinase C gamma type [K19663; EC 2.7.11.13]
CERS5 (122224539): sphingoid base N-palmitoyltransferase [K23727; EC 2.3.1.291]
CERS6 (122226200): sphingoid base N-palmitoyltransferase [K23727; EC 2.3.1.291]
CERS4 (122213873): very-long-chain ceramide synthase [K24621; EC 2.3.1.297]
CERS2 (122228686): very-long-chain ceramide synthase [K24621; EC 2.3.1.297]
CERS3 (122221683): very-long-chain ceramide synthase / ultra-long-chain ceramide synthase [K24622; EC 2.3.1.297, 2.3.1.298]
SPTSSA (122222446): serine palmitoyltransferase small subunit [K26384]
SPTSSB (122230269): serine palmitoyltransferase small subunit [K26384]
